Protoheme biosynthesis in Streptomyces qinglanensis

Class: Porphyrin-containing compound metabolism. Proteins placed by automatic annotation (unreviewed entries).

Member: coproporphyrinogen III oxidase (coproporphyrin-forming) (EC 1.3.3.15). Genes: SAMN05421870_104111 (A0A1H9RWI4)
  coproporphyrinogen III + 3 O2 = coproporphyrin III + 3 H2O2 [RHEA:43436]
Member: coproporphyrin ferrochelatase (EC 4.99.1.9). Genes: cpfC (SAMN05421870_11944, A0A1H9WNR9)
  Fe-coproporphyrin III + 2 H(+) = coproporphyrin III + Fe(2+) [RHEA:49572]
